L-serine biosynthesis in Actinomycetospora cinnamomea

Class: Amino-acid biosynthesis. Proteins placed by automatic annotation (unreviewed entries).

Sub-pathway: L-serine from 3-phospho-D-glycerate
Step 1 of 3: phosphoglycerate dehydrogenase (EC 1.1.1.95); 2-oxoglutarate reductase (EC 1.1.1.399). Genes: C8D89_101472 (A0A2U1FQZ1)
  (2R)-3-phosphoglycerate + NAD(+) = 3-phosphooxypyruvate + NADH + H(+) [RHEA:12641]
  (R)-2-hydroxyglutarate + NAD(+) = 2-oxoglutarate + NADH + H(+) [RHEA:49612]
Step 2 of 3: phosphoserine transaminase (EC 2.6.1.52). Genes: serC (C8D89_102368, A0A2U1FLZ6)
  O-phospho-L-serine + 2-oxoglutarate = 3-phosphooxypyruvate + L-glutamate [RHEA:14329]
  4-(phosphooxy)-L-threonine + 2-oxoglutarate = (R)-3-hydroxy-2-oxo-4-phosphooxybutanoate + L-glutamate [RHEA:16573]
Step 3 of 3: phosphoserine phosphatase (EC 3.1.3.3). Genes: C8D89_10854 (A0A2U1F8G0)
  O-phospho-D-serine + H2O = D-serine + phosphate [RHEA:24873]
  O-phospho-L-serine + H2O = L-serine + phosphate [RHEA:21208]
